Organism: Citrus sinensis
Source: SweetorangeCyc enzyme list, placed on PMN pathways by enzyme name (computationally predicted pathway/genome database)

Reaction steps:
1. (1S,2R)-1-C-(indol-3-yl)glycerol 3-phosphate => indole + D-glyceraldehyde 3-phosphate (EC 4.1.2.8)
   enzyme: indoleglycerol phosphate aldolase, encoded by ORANGE1.1G021527M.G, ORANGE1.1G012476M.G, ORANGE1.1G045846M.G, ORANGE1.1G012347M.G
2. indole + dioxygen + a reduced [NADPH-hemoprotein reductase] => indolin-2-one + an oxidized [NADPH-hemoprotein reductase] + H2O (EC 1.14.14.153)
   no enzyme is linked to this step in the database
3. indolin-2-one + dioxygen + a reduced [NADPH-hemoprotein reductase] => 3-hydroxyindolin-2-one + an oxidized [NADPH-hemoprotein reductase] + H2O (EC 1.14.14.157)
   no enzyme is linked to this step in the database
4. 3-hydroxyindolin-2-one + dioxygen + a reduced [NADPH-hemoprotein reductase] => HBOA + an oxidized [NADPH-hemoprotein reductase] + H2O (EC 1.14.14.109)
   no enzyme is linked to this step in the database
5. HBOA + dioxygen + a reduced [NADPH-hemoprotein reductase] => DIBOA + an oxidized [NADPH-hemoprotein reductase] + H2O + H+ (EC 1.14.14.110)
   no enzyme is linked to this step in the database
6. UDP-α-D-glucose + DIBOA => DIBOA-β-D-glucoside + UDP (EC 2.4.1.202)
   no enzyme is linked to this step in the database

Genes (4): ORANGE1.1G021527M.G, ORANGE1.1G012476M.G, ORANGE1.1G045846M.G, ORANGE1.1G012347M.G

The pathway described above is: DIBOA-glucoside biosynthesis

Identifier: PWY-6949
Synonyms: DIBOA biosynthesis; DIBOA-Glc biosynthesis
Pathway class: Phytoalexin Biosynthesis
Linked pathways: DIMBOA-glucoside biosynthesis
Expected taxonomic range: Magnoliopsida
Expected taxonomic range: Magnoliopsida
References: PMID 11556781, 10385992, 12620350, 9235894, 18192444, 19577780, 10804466, 12239364

Summary (from the reference record of this pathway):
General Background Benzoxazinoids were identified in the early 1960s as secondary metabolites of the grasses (including the major agricultural crops maize (Zea mays), wheat (Triticum aestivum), and rye (Secale cereale)) that function as natural pesticides and exhibit allelopathic properties [PMID 10804466]. Benzoxazinoids are synthesized in two subfamilies of the Poaceae and sporadically in single species of the dicots [PMID 19577780]. They play an important role in defense against pests such as insects, pathogenic fungi and bacteria. The most common benzoxazinoids are DIBOA and DIMBOA. Since the aglycone benzoxazinoids are autotoxic, they are stored in glucosylated forms that have reduced chemical reactivity [PMID 10804466]. The glucosides are stored in the vacuoles [PMID 12239364]. This allows the plants to store the toxic compounds in anticipation of pathogen attacks, prompting the suggestion to name these compounds "phytoanticipins". About This Pathway The synthesis of benzoxazinoids starts with the cleavage of indole-3-glycerol phosphate (an intermediate in tryptophan biosynthesis) to form indole. Indole is a volatile compound and can be used, in conjunction with several terpenoids, to form cocktails of volatile products that are used in parasitic defense [PMID 11556781]. However, indole can be directed to the pathway described here, where is it converted into benzoxazinoids by a series of cytochrome P450-dependent monooxygenases. In successive reactions catalyzed by Bx2, Bx3, Bx4 and Bx5 four oxygen atoms are introduced into the indole moiety, producing DIBOA, whichis glucosylated by the enzymes Bx8 and Bx9, forming DIBOA-β-D-glucoside. DIBOA is the main benzoxazinoid in barley. Some plants, like maize, continue by modifying DIBOA-β-D-glucoside into DIMBOA-β-D-glucoside. This is described in pathway DIMBOA-glucoside biosynthesis.
